Organism: Corynebacterium urealyticum DSM 7109. Proteins placed by automatic annotation (unreviewed entries).

Member: thymidylate synthase (EC 2.1.1.45). Genes: thyA (cu1520, B1VI96)
  dUMP + (6R)-5,10-methylene-5,6,7,8-tetrahydrofolate = 7,8-dihydrofolate + dTMP [RHEA:12104]
Member: thymidylate synthase (FAD) (EC 2.1.1.148). Genes: thyX (cu0861, B1VDC3)
  dUMP + (6R)-5,10-methylene-5,6,7,8-tetrahydrofolate + NADPH + H(+) = dTMP + (6S)-5,6,7,8-tetrahydrofolate + NADP(+) [RHEA:29043]

Pathway: dTTP biosynthesis (pyrimidine metabolism) in Corynebacterium urealyticum DSM 7109.
